Tetrahydrofolate interconversion in Winogradskyella eximia

Class: One-carbon metabolism. Proteins placed by automatic annotation (unreviewed entries).

Member: glycine hydroxymethyltransferase (EC 2.1.2.1). Genes: glyA (DFQ10_102337, A0A3D9H7J7)
  (6R)-5,10-methylene-5,6,7,8-tetrahydrofolate + glycine + H2O = (6S)-5,6,7,8-tetrahydrofolate + L-serine [RHEA:15481]
Member: methylenetetrahydrofolate reductase (NADH) (EC 1.5.1.54); methylenetetrahydrofolate reductase [NAD(P)H] (EC 1.5.1.20). Genes: DFQ10_103181 (A0A3D9H6B9)
  (6S)-5-methyl-5,6,7,8-tetrahydrofolate + NAD(+) = (6R)-5,10-methylene-5,6,7,8-tetrahydrofolate + NADH + H(+) [RHEA:19821]
Member: formate--tetrahydrofolate ligase (EC 6.3.4.3). Genes: fhs (DFQ10_1011090, A0A3D9HCX7)
  (6S)-5,6,7,8-tetrahydrofolate + formate + ATP = (6R)-10-formyltetrahydrofolate + ADP + phosphate [RHEA:20221]
Member: methylenetetrahydrofolate dehydrogenase (NADP(+)) (EC 1.5.1.5); methenyltetrahydrofolate cyclohydrolase (EC 3.5.4.9). Genes: folD (DFQ10_10930, A0A3D9GYU7)
  (6R)-5,10-methylene-5,6,7,8-tetrahydrofolate + NADP(+) = (6R)-5,10-methenyltetrahydrofolate + NADPH [RHEA:22812]
  (6R)-5,10-methenyltetrahydrofolate + H2O = (6R)-10-formyltetrahydrofolate + H(+) [RHEA:23700]
